LDHAL6B: predicted functional interactions
Reactome functional interaction network. Organism: Homo sapiens.

LDHAL6B has a predicted functional interaction (classifier score) with LDHA (0.88), LDHAL6A (0.91).